PFKFB2: predicted functional interactions
Reactome functional interaction network. Organism: Homo sapiens.

PFKFB2 has a predicted functional interaction (classifier score) with PFKFB3 (0.98), PFKFB4 (0.97).